Citric acid cycle in Fructobacillus durionis DSM 19113
Subsystem of AGORA2 Fructobacillus durionis DSM 19113, a genome-scale metabolic model of Fructobacillus durionis DSM 19113, version 2.01. It holds 5 reactions and 4 genes.

reaction | equation | compartment | EC | gene rule | PMID
CITL: Citrate Lyase | Citrate -> Acetate + Oxaloacetate | cytosol | 4.1.3.6 | BMZ93_RS03290 or BMZ93_RS03295 or BMZ93_RS03285 | -
FRD2: fumarate reductase | Fumarate + Menaquinol 8 -> Menaquinone 8 + Succinate | cytosol | 1.3.99.1 | - | -
FRD3: fumarate reductase | 2-Demethylmenaquinol 8 + Fumarate -> 2-Demethylmenaquinone 8 + Succinate | cytosol | 1.3.99.1 | - | -
FRD7: fumarate reductase | Fumarate + Ubiquinol-8 -> Ubiquinone-8 + Succinate | cytosol | 1.3.99.1 | - | -
ME1: malic enzyme (NAD) | L-malate + NAD+ -> CO2 + NADH + Pyruvate | cytosol | 1.1.1.38 | BMZ93_RS05265 | -